Organism: Arabidopsis thaliana
Source: MapMan bin assignment (PLAZA 5.0)

Genes assigned to this bin (1):
- AT4G24550 (Clathrin adaptor complexes medium subunit family protein)

MapMan bin: Vesicle trafficking > post-Golgi trafficking > clathrin coated vesicle (CCV) machinery > AP-4 vacuole cargo adaptor complex > medium subunit mu (AP4M)
Identifier: 22.3.1.5.3
Parent bin: Vesicle trafficking > post-Golgi trafficking > clathrin coated vesicle (CCV) machinery > AP-4 vacuole cargo adaptor complex
